A KEGG organism pathway
Organism: Zoogloeaceae bacteirum Par-f-2 (Prokaryotes > Bacteria > Betaproteobacteria > unclassified Zoogloeaceae)
Projected from a reference pathway through KEGG orthologs, so not all of it need apply to this organism.

## Reaction sequence 1 (genes listed for only part of it)
(1) 3-Phospho-D-glycerate => 3-Phosphonooxypyruvate. Reaction R01513. No gene is listed for this step.
(2) 3-Phosphonooxypyruvate => O-Phospho-L-serine. O-Phospho-L-serine + 2-Oxoglutarate <=> 3-Phosphonooxypyruvate + L-Glutamate (R04173, EC 2.6.1.52). Catalysed by phosphoserine aminotransferase: C3497_09580.
(3) O-Phospho-L-serine => L-Serine. O-Phospho-L-serine + H2O <=> L-Serine + Orthophosphate (R00582, EC 3.1.3.3). Catalysed by phosphoserine phosphatase: serB (C3497_06400); phosphoserine / homoserine phosphotransferase: C3497_14190.

## Reaction sequence 2 (genes listed for only part of it)
(1) Formaldehyde => Glycerone. Reaction R01440. No gene is listed for this step.
(2) Glycerone => Glycerone phosphate. Reaction R01011. No gene is listed for this step.
(3) Glycerone phosphate <=> D-Fructose 1,6-bisphosphate. D-Fructose 1,6-bisphosphate <=> Glycerone phosphate + D-Glyceraldehyde 3-phosphate (R01068, EC 4.1.2.13). Catalysed by fructose-bisphosphate aldolase, class II: C3497_03430.
(4) D-Fructose 1,6-bisphosphate => D-Fructose 6-phosphate. D-Fructose 1,6-bisphosphate + H2O <=> D-Fructose 6-phosphate + Orthophosphate (R00762, EC 3.1.3.11). Catalysed by fructose-1,6-bisphosphatase I: C3497_03000.

## Further reactions
  Glycine => L-Serine. 5,10-Methylenetetrahydrofolate + Glycine + H2O <=> Tetrahydrofolate + L-Serine (R00945, EC 2.1.2.1). Catalysed by glycine hydroxymethyltransferase: glyA (C3497_03640).
  2-Phospho-D-glycerate <=> Phosphoenolpyruvate. 2-Phospho-D-glycerate <=> Phosphoenolpyruvate + H2O (R00658, EC 4.2.1.11). Catalysed by enolase 1/2/3: C3497_07495.
  Phosphoenolpyruvate => Oxaloacetate. Orthophosphate + Oxaloacetate <=> H2O + Phosphoenolpyruvate + CO2 (R00345, EC 4.1.1.31). Catalysed by phosphoenolpyruvate carboxylase: C3497_11950.
  Oxaloacetate => (S)-Malate. (S)-Malate + NAD+ <=> Oxaloacetate + NADH + H+ (R00342, EC 1.1.1.37). Catalysed by malate dehydrogenase: C3497_07100.
  Acetate <=> Acetyl phosphate. ATP + Acetate <=> ADP + Acetyl phosphate (R00315, EC 2.7.2.1). Catalysed by acetate kinase: C3497_00390.
  Acetyl phosphate <=> Acetyl-CoA. Acetyl-CoA + Orthophosphate <=> CoA + Acetyl phosphate (R00230, EC 2.3.1.8). Catalysed by phosphate acetyltransferase: C3497_00395.
  Acetate <=> Acetyl-CoA. ATP + Acetate + CoA <=> AMP + Diphosphate + Acetyl-CoA (R00235, EC 6.2.1.1). Catalysed by acetyl-CoA synthetase: acs (C3497_08845).
  (2R)-3-Sulfolactate => 3-Sulfopyruvate. (2R)-3-Sulfolactate + NAD+ <=> 3-Sulfopyruvate + NADH + H+ (R07136, EC 1.1.1.37). Catalysed by malate dehydrogenase: C3497_07100.
  D-Fructose 6-phosphate => D-Fructose 1,6-bisphosphate. ATP + D-Fructose 6-phosphate <=> ADP + D-Fructose 1,6-bisphosphate (R00756, EC 2.7.1.11). Catalysed by ATP-dependent phosphofructokinase / diphosphate-dependent phosphofructokinase: C3497_06650.
  CO2 <=> CO. CO + H2O + 2 Oxidized ferredoxin <=> CO2 + 2 Reduced ferredoxin + 2 H+ (R07157, EC 1.2.7.4). Catalysed by anaerobic carbon-monoxide dehydrogenase iron sulfur subunit: C3497_01010.
  L-Serine => 5,10-Methylenetetrahydromethanopterin. L-Serine + 5,6,7,8-Tetrahydromethanopterin <=> 5,10-Methylenetetrahydromethanopterin + Glycine + H2O (R09099, EC 2.1.2.1). Catalysed by glycine hydroxymethyltransferase: glyA.
  2-Phospho-D-glycerate <=> 3-Phospho-D-glycerate (R01518, EC 5.4.2.11, 5.4.2.12). Catalysed by 2,3-bisphosphoglycerate-independent phosphoglycerate mutase: C3497_14595; 2,3-bisphosphoglycerate-dependent phosphoglycerate mutase: C3497_03645.
  Pyruvate => Phosphoenolpyruvate. ATP + Pyruvate + H2O <=> AMP + Phosphoenolpyruvate + Orthophosphate (R00199, EC 2.7.9.2). Catalysed by pyruvate, water dikinase: C3497_05180.

Name of this pathway: Methane metabolism - Zoogloeaceae bacteirum Par-f-2
KEGG pathway zpa00680
Class: Metabolism > Energy metabolism
